AGORA2 Nigerium massiliense SIT5: Glycolysis/gluconeogenesis
Organism: Nigerium massiliense SIT5
28 reactions and 28 genes.
Reactions are grouped by the subsystem they have in other AGORA2 strains.

1. alcohol dehydrogenase (ethanol), EC 1.1.1.1, 1.1.1.71
   Ethanol + NAD+ ⇌ Acetaldehyde + H+ + NADH  (cytoplasm)
   Genes: BN1187_RS00255 or BN1187_RS13230 or BN1187_RS06385

2. Aldehyde Dehydrogenase (Acetaldehyde, NAD), EC 1.2.1.3, 1.2.1.5
   Acetaldehyde + H2O + NAD+ → Acetate + 2 H+ + NADH  (cytoplasm)
   Genes: BN1187_RS02345

3. Acetyl Coenzyme A Synthetase, EC 6.2.1.1
   Acetate + ATP + CoA → Acetyl-CoA + AMP + Diphosphate  (cytoplasm)
   Genes: BN1187_RS00640

4. pyruvate dehydrogenase (dihydrolipoamide) reversible, EC 2.3.1.12
   S-Acetyldihydrolipoamide + CoA ⇌ Acetyl-CoA + dihydrolipoamide  (cytoplasm)
   Genes: BN1187_RS05840

5. pyruvate dehydrogenase (dihydrolipoamide dehydrogenase), EC 1.8.1.4
   dihydrolipoamide + NAD+ → H+ + lipoamide + NADH  (cytoplasm)
   Genes: BN1187_RS07985 or BN1187_RS10725

6. pyruvate dehydrogenase (lipoamide), EC 1.2.4.1
   H+ + lipoamide + Pyruvate → S-Acetyldihydrolipoamide + CO2  (cytoplasm)

7. Enolase, EC 4.2.1.11
   D-Glycerate 2-phosphate ⇌ H2O + Phosphoenolpyruvate  (cytoplasm)
   Genes: BN1187_RS02410

8. Pyruvate Kinase, EC 2.7.1.40
   ADP + H+ + Phosphoenolpyruvate → ATP + Pyruvate  (cytoplasm)
   Genes: BN1187_RS11025

9. L-Lactate Dehydrogenase, EC 1.1.1.27
   L-lactate + NAD+ ⇌ H+ + NADH + Pyruvate  (cytoplasm)
   Genes: BN1187_RS03420

10. Pyruvate,phosphate dikinase., EC 2.7.9.1
   ATP + phosphate + Pyruvate → AMP + H+ + Phosphoenolpyruvate + Diphosphate  (cytoplasm)
   Genes: BN1187_RS12410

11. phosphoenolpyruvate synthase, EC 2.7.9.2
   ATP + H2O + Pyruvate → AMP + 2 H+ + Phosphoenolpyruvate + phosphate  (cytoplasm)
   Genes: BN1187_RS09500

12. fructose-1-phosphate kinase, EC 2.7.1.56
   ATP + D-Fructose 1-phosphate → ADP + D-Fructose 1,6-bisphosphate + H+  (cytoplasm)
   Genes: BN1187_RS05210 and unknown gene

13. Fructose-Bisphosphate Aldolase, EC 4.1.2.13
   D-Fructose 1,6-bisphosphate ⇌ Dihydroxyacetone phosphate + Glyceraldehyde 3-phosphate  (cytoplasm)
   Genes: BN1187_RS02140

14. Triose-Phosphate Isomerase, EC 5.3.1.1
   Dihydroxyacetone phosphate ⇌ Glyceraldehyde 3-phosphate  (cytoplasm)
   Genes: BN1187_RS10915

15. Glyceraldehyde-3-Phosphate Dehydrogenase, EC 1.2.1.12, 1.2.1.59
   Glyceraldehyde 3-phosphate + NAD+ + phosphate ⇌ 3-Phospho-D-glyceroyl phosphate + H+ + NADH  (cytoplasm)
   Genes: BN1187_RS10925

16. Acylphosphatase, EC 3.6.1.7
   3-Phospho-D-glyceroyl phosphate + H2O → 3-Phospho-D-glycerate + H+ + phosphate  (cytoplasm)
   Genes: BN1187_RS12350

17. Phosphoglycerate Kinase, EC 2.7.2.3
   3-Phospho-D-glycerate + ATP ⇌ 3-Phospho-D-glyceroyl phosphate + ADP  (cytoplasm)
   Genes: BN1187_RS10920

18. Phosphoglycerate Mutase, EC 5.4.2.1, 5.4.2.11, 5.4.2.12
   D-Glycerate 2-phosphate ⇌ 3-Phospho-D-glycerate  (cytoplasm)
   Genes: BN1187_RS13350 or BN1187_RS03005

19. aldose 1-epimerase (glucose), reversible, EC 5.1.3.3
   beta D-glucose ⇌ D-glucose  (cytoplasm)
   Genes: BN1187_RS12515

20. glucose-1-phosphate adenylyltransferase, EC 2.7.7.27
   ATP + D-Glucose 1-phosphate + H+ → ADP alpha-D-glucoside(2-) + Diphosphate  (cytoplasm)
   Genes: (BN1187_RS11700 or BN1187_RS09240) and unknown gene

21. Phosphoenolpyruvate Carboxykinase (GTP), EC 4.1.1.32
   GTP + Oxaloacetate → CO2 + GDP + Phosphoenolpyruvate  (cytoplasm)
   Genes: BN1187_RS05970

22. Phosphofructokinase, EC 2.7.1.11
   ATP + D-Tagatose 6-phosphate → ADP + H+ + D-Tagatose 1,6-biphosphate  (cytoplasm)
   Genes: BN1187_RS05210 and unknown gene

23. Phosphoglucomutase, EC 5.4.2.2, 5.4.2.5, 5.4.2.8
   D-Glucose 1-phosphate ⇌ D-Glucose 6-phosphate  (cytoplasm)
   Genes: BN1187_RS07055

24. alpha-D-Glucose 6-phosphate ketol-isomerase, EC 5.3.1.9
   D-Glucose 6-phosphate ⇌ beta-D-glucose 6-phosphate  (cytoplasm)
   Genes: BN1187_RS12610

25. beta-D-Glucose 6-phosphate ketol-isomerase, EC 5.3.1.9
   beta-D-glucose 6-phosphate ⇌ D-Fructose 6-phosphate  (cytoplasm)
   Genes: BN1187_RS12610

26. Glucose-6-Phosphate Isomerase, EC 5.3.1.9
   D-Glucose 6-phosphate ⇌ D-Fructose 6-phosphate  (cytoplasm)
   Genes: BN1187_RS12610

27. phosphoglucomutase, EC 5.4.2.2
   beta D-Glucose 1-phosphate ⇌ beta-D-glucose 6-phosphate  (cytoplasm)
   Genes: BN1187_RS04395

28. D-Glyceraldehyde:NAD+ Oxidoreductase Ec:1.2.1.3
   D-Glyceraldehyde + H2O + NAD+ ⇌ D-glycerate + 2 H+ + NADH  (cytoplasm)
   Genes: BN1187_RS02345

Genes: BN1187_RS00640, BN1187_RS12350, BN1187_RS00255, BN1187_RS13230, BN1187_RS06385, BN1187_RS02345, BN1187_RS02410, BN1187_RS02140, BN1187_RS05210, BN1187_RS12610, BN1187_RS12515, BN1187_RS10925, BN1187_RS11700, BN1187_RS09240, BN1187_RS03420, BN1187_RS05840, BN1187_RS07985, BN1187_RS10725, BN1187_RS05970, BN1187_RS10920, BN1187_RS13350, BN1187_RS03005, BN1187_RS07055, BN1187_RS04395, BN1187_RS12410, BN1187_RS09500, BN1187_RS11025, BN1187_RS10915